Ectoine biosynthesis in Saccharopolyspora karakumensis

Class: Amine and polyamine biosynthesis. Proteins placed by automatic annotation (unreviewed entries).

Sub-pathway: L-ectoine from L-aspartate 4-semialdehyde
Step 1 of 3: diaminobutyrate--2-oxoglutarate transaminase (EC 2.6.1.76). Genes: ectB (E1202_12810, A0A4R5BT02)
  L-2,4-diaminobutanoate + 2-oxoglutarate = L-aspartate 4-semialdehyde + L-glutamate [RHEA:11160]
Step 2 of 3: diaminobutyrate acetyltransferase (EC 2.3.1.178). Genes: ectA (E1202_12815, A0A4V2YXB0)
  L-2,4-diaminobutanoate + acetyl-CoA = (2S)-4-acetamido-2-aminobutanoate + CoA + H(+) [RHEA:16901]
Step 3 of 3: ectoine synthase (EC 4.2.1.108). Genes: ectC (E1202_12805, A0A4R5BRV1), ectC (E1202_09755, A0A4R5C043)
  (2S)-4-acetamido-2-aminobutanoate = L-ectoine + H2O [RHEA:17281]
